Organism: Panicum hallii
Source: MapMan bin assignment (PLAZA 5.0)

Regulatory (1):
Pahal.9G508900

Regulatory (2):
Pahal.2G302700, Pahal.4G179500

MapMan bin: Protein translocation > plasmodesmata intercellular trafficking
Identifier: 23.6
Parent bin: Protein translocation
Child terms with annotated genes: Protein translocation > plasmodesmata intercellular trafficking > regulatory protein (SIEL) (1); Protein translocation > plasmodesmata intercellular trafficking > regulatory protein (MPB2C) (2)
